Organism: Sulfurospirillum barnesii SES-3. Proteins placed by automatic annotation (unreviewed entries).

Member: glycine hydroxymethyltransferase (EC 2.1.2.1). Genes: glyA (Sulba_0633, I3XVG7)
  (6R)-5,10-methylene-5,6,7,8-tetrahydrofolate + glycine + H2O = (6S)-5,6,7,8-tetrahydrofolate + L-serine [RHEA:15481]
Member: methylenetetrahydrofolate reductase (NADH) (EC 1.5.1.54); methylenetetrahydrofolate reductase [NAD(P)H] (EC 1.5.1.20). Genes: Sulba_0225 (I3XUC8)
  (6S)-5-methyl-5,6,7,8-tetrahydrofolate + NAD(+) = (6R)-5,10-methylene-5,6,7,8-tetrahydrofolate + NADH + H(+) [RHEA:19821]
Member: methenyltetrahydrofolate cyclohydrolase (EC 3.5.4.9); methylenetetrahydrofolate dehydrogenase (NADP(+)) (EC 1.5.1.5). Genes: folD (Sulba_0896, I3XW73)
  (6R)-5,10-methenyltetrahydrofolate + H2O = (6R)-10-formyltetrahydrofolate + H(+) [RHEA:23700]
  (6R)-5,10-methylene-5,6,7,8-tetrahydrofolate + NADP(+) = (6R)-5,10-methenyltetrahydrofolate + NADPH [RHEA:22812]

Pathway: tetrahydrofolate interconversion (one-carbon metabolism) in Sulfurospirillum barnesii SES-3.
